Amino acid metabolism > degradation > gamma-aminobutyrate (GABA) > gamma-hydroxybutyrate formation
Hordeum vulgare, MapMan bin assignment (PLAZA 5.0)

Identifier: 4.2.2.3
Parent bin: Amino acid metabolism > degradation > gamma-aminobutyrate (GABA)
Child terms with annotated genes: Amino acid metabolism > degradation > gamma-aminobutyrate (GABA) > gamma-hydroxybutyrate formation > bifunctional gamma-hydroxybutyrate dehydrogenase and glyoxylate reductase (2)

Amino acid metabolism > degradation > gamma-aminobutyrate (GABA) > gamma-hydroxybutyrate formation > bifunctional gamma-hydroxybutyrate dehydrogenase and glyoxylate reductase (2):
Horvu_MOREX_6H01G196000, Horvu_MOREX_3H01G297700
